1,4-dihydroxy-2-naphthoate biosynthesis in Arthrobacter woluwensis

Class: Quinol/quinone metabolism. Proteins placed by automatic annotation (unreviewed entries).

Sub-pathway: 1,4-dihydroxy-2-naphthoate from chorismate
Step 2 of 7: 2-succinyl-5-enolpyruvyl-6-hydroxy-3-cyclohexene-1-carboxylic-acid synthase (EC 2.2.1.9). Genes: menD (SAMN04489745_1042, A0A1H4LL12)
  isochorismate + 2-oxoglutarate + H(+) = 5-enolpyruvoyl-6-hydroxy-2-succinyl-cyclohex-3-ene-1-carboxylate + CO2 [RHEA:25593]
Step 4 of 7: o-succinylbenzoate synthase (EC 4.2.1.113). Genes: menC (SAMN04489745_1018, A0A1H4LIP9)
  (1R,6R)-6-hydroxy-2-succinyl-cyclohexa-2,4-diene-1-carboxylate = 2-succinylbenzoate + H2O [RHEA:10196]
Step 6 of 7: 1,4-dihydroxy-2-naphthoyl-CoA synthase (EC 4.1.3.36). Genes: menB (SAMN04489745_1000, A0A1H4LHZ8)
  2-succinylbenzoyl-CoA + H(+) = 1,4-dihydroxy-2-naphthoyl-CoA + H2O [RHEA:26562]
